# Glycolysis / Gluconeogenesis - Ornithinimicrobium pulveris Y1847
KEGG pathway opu00010
Organism: Ornithinimicrobium pulveris Y1847
Genes are placed on KEGG's reference pathway by orthology. The organism may not use every step.
Only part of this genome's gene assignments is listed here.
Class: Metabolism > Carbohydrate metabolism

[Reactions]
* alpha-D-Glucose => alpha-D-Glucose 6-phosphate. Polyphosphate + alpha-D-Glucose <=> Polyphosphate + alpha-D-Glucose 6-phosphate (R02189, EC 2.7.1.63). Catalysed by polyphosphate glucokinase: ppgK (ACQBAT_09255).
* Phosphoenolpyruvate => Pyruvate. ATP + Pyruvate <=> ADP + Phosphoenolpyruvate (R00200, EC 2.7.1.40). Catalysed by pyruvate kinase: pyk (ACQBAT_08755).
* Enzyme N6-(dihydrolipoyl)lysine <=> Enzyme N6-(lipoyl)lysine. Enzyme N6-(dihydrolipoyl)lysine + NAD+ <=> Enzyme N6-(lipoyl)lysine + NADH + H+ (R07618, EC 1.8.1.4). Catalysed by dihydrolipoyl dehydrogenase: lpdA (ACQBAT_05725), lpdA (ACQBAT_13275).
* beta-D-Glucose => beta-D-Glucose 6-phosphate. Polyphosphate + beta-D-Glucose <=> Polyphosphate + beta-D-Glucose 6-phosphate (R02187, EC 2.7.1.63). Catalysed by polyphosphate glucokinase: ppgK.
* D-Glucose 1-phosphate <=> alpha-D-Glucose 6-phosphate (R00959, EC 5.4.2.2). Catalysed by phosphoglucomutase: pgm (ACQBAT_03610).
